Carbohydrate metabolism > oxidative pentose phosphate pathway
Solanum tuberosum, MapMan bin assignment (Mercator4 v7, UniTato)

Identifier: 3.9
Parent bin: Carbohydrate metabolism
Child terms with annotated genes: Carbohydrate metabolism > oxidative pentose phosphate pathway > non-oxidative phase (8); 3 > 9 > 1 (14)

Carbohydrate metabolism > oxidative pentose phosphate pathway > non-oxidative phase (8):
Soltu.DM.01G014960 Soltu.DM.01G036630 Soltu.DM.04G002540 Soltu.DM.05G004580 Soltu.DM.05G006110 Soltu.DM.05G020750 Soltu.DM.10G007540 Soltu.DM.11G015040

3 > 9 > 1 (14):
- Soltu.DM.07G015360
- Soltu.DM.05G012290
- Soltu.DM.04G000190
- Soltu.DM.01G008160
- Soltu.DM.07G018670
- Soltu.DM.12G008230
- Soltu.DM.04G009480
- Soltu.DM.07G018650
- Soltu.DM.05G002020
- Soltu.DM.01G040700
- Soltu.DM.05G000980
- Soltu.DM.06G014050
- Soltu.DM.03G021870
- Soltu.DM.02G033900
